Organism: Peptoniphilus asaccharolyticus DSM 20463. Proteins placed by automatic annotation (unreviewed entries).

Sub-pathway: D-alanine from L-alanine
Step 1 of 1: alanine racemase (EC 5.1.1.1). Genes: SAMN00017477_0655 (A0A1W1UT55)
  L-alanine = D-alanine [RHEA:20249]

Pathway: D-alanine biosynthesis (amino-acid biosynthesis) in Peptoniphilus asaccharolyticus DSM 20463.
